One subsystem of EMBL GEMs Sphingobacterium deserti ACCC 05744, a genome-scale metabolic model of Sphingobacterium deserti ACCC 05744: 3 reactions and 4 genes.
The model file names no subsystems; reactions are grouped by the subsystem or pathway that their identifiers have in BiGG, VMH, KEGG or MetaCyc, so a group may be only a fragment of its pathway.

1. HPA permease
   H+ [periplasm] + 3 Hydroxyphenylacetic acid [periplasm] → H+ [cytosol] + 3 Hydroxyphenylacetic acid [cytosol]
   Genes: WP_037501143.1

2. HPA monooxygenase, EC 1.14.14.9
   H+ + NADH + O2 + 3 Hydroxyphenylacetic acid → H2O + NAD+ + 3-4-Dihydroxyphenylacetate  (cytosol)
   Genes: WP_037501418.1 and WP_037501531.1

3. Phenylacetic acid transport via outer membrane porin
   Phenylacetic acid [extracellular space] ⇌ Phenylacetic acid [periplasm]
   Genes: WP_037502267.1

Genes: WP_037501143.1, WP_037501418.1, WP_037501531.1, WP_037502267.1

Subsystem: Aromatic Acid Breakdown